One subsystem of EMBL GEMs Bizionia argentinensis JUB59, a genome-scale metabolic model of Bizionia argentinensis JUB59: 57 reactions and 4 genes.
The model file names no subsystems; reactions are grouped by the subsystem or pathway that their identifiers have in BiGG, VMH, KEGG or MetaCyc, so a group may be only a fragment of its pathway.

- Acetate [extracellular space] <=> Acetate [periplasm]. Acetate transport via diffusion (extracellular to periplasm), encoded by WP_008639816.1 or WP_040288407.1.
- N-Acetyl-D-glucosamine(anhydrous)N-Acetylmuramic acid [extracellular space] <=> N-Acetyl-D-glucosamine(anhydrous)N-Acetylmuramic acid [periplasm]. GlcNAc-anhMurNAc transport via diffusion (extracellular to periplasm), no gene assigned.
- L-Asparagine [extracellular space] <=> L-Asparagine [periplasm]. L-asparagine transport via diffusion (extracellular to periplasm), no gene assigned.
- Arsenite [extracellular space] <=> Arsenite [periplasm]. Arsenite transport via diffusion (extracellular to periplasm), no gene assigned.
- Butyrate (n-C4:0) [extracellular space] <=> Butyrate (n-C4:0) [periplasm]. Butyrate transport via diffusion (extracellular to periplasm), encoded by WP_008639816.1 or WP_040288407.1.
- Calcium [extracellular space] <=> Calcium [periplasm]. Calcium (Ca+2) transport via diffusion (extracellular to periplasm) (EC 3.6.3.8), encoded by WP_008639816.1 or WP_040288407.1.
- Cadmium [extracellular space] <=> Cadmium [periplasm]. Cadmium (Cd+2) transport via diffusion (extracellular to periplasm), encoded by WP_008639816.1 or WP_040288407.1.
- Cys-Gly [extracellular space] <=> Cys-Gly [periplasm]. L-Cysteinylglycine transport via diffusion (extracellular to periplasm), no gene assigned.
- Choline [extracellular space] <=> Choline [periplasm]. Choline transport via diffusion (extracellular to periplasm), no gene assigned.
- Chloride [extracellular space] <=> Chloride [periplasm]. Chloride (Cl-1) transport via diffusion (extracellular to periplasm), encoded by WP_008639816.1 or WP_040288407.1.
- CO2 [extracellular space] <=> CO2 [periplasm]. CO2 transport via diffusion (extracellular to periplasm), encoded by WP_008639816.1 or WP_040288407.1.
- Co2+ [extracellular space] <=> Co2+ [periplasm]. Cobalt (Co+2) transport via diffusion (extracellular to periplasm), encoded by WP_008639816.1 or WP_040288407.1.
- Cu2+ [extracellular space] <=> Cu2+ [periplasm]. Copper (Cu+2) transport via diffusion (extracellular to periplasm), encoded by WP_008639816.1 or WP_040288407.1.
- Cu+ [extracellular space] <=> Cu+ [periplasm]. Copper (Cu+1) transport via diffusion (extracellular to periplasm), encoded by WP_008639816.1 or WP_040288407.1.
- L-Cysteine [extracellular space] <=> L-Cysteine [periplasm]. L-cysteine transport via diffusion (extracellular to periplasm), no gene assigned.
- D-Alanine [extracellular space] <=> D-Alanine [periplasm]. D-Alanine transport via diffusion (extracellular to periplasm), no gene assigned.
- Ethanol [extracellular space] <=> Ethanol [periplasm]. Ethanol transport via diffusion (extracellular to periplasm), encoded by WP_008639816.1 or WP_040288407.1.
- Fe2+ [extracellular space] <=> Fe2+ [periplasm]. Iron (II) transport via diffusion (extracellular to periplasm), encoded by WP_008639816.1 or WP_040288407.1.
- Fe3+ [extracellular space] <=> Fe3+ [periplasm]. Iron (III) transport via diffusion (extracellular to periplasm), encoded by WP_008639816.1 or WP_040288407.1.
- Formate [extracellular space] <=> Formate [periplasm]. Formate transport via diffusion (extracellular to periplasm), encoded by WP_008639816.1 or WP_040288407.1.
- Sn-Glycero-3-phosphoethanolamine [extracellular space] <=> Sn-Glycero-3-phosphoethanolamine [periplasm]. Glycero-3-phosphoethanolamine transport via diffusion (extracellular to periplasm), no gene assigned.
- Glycerophosphoglycerol [extracellular space] <=> Glycerophosphoglycerol [periplasm]. Glycerophoglycerol transport via diffusion (extracellular to periplasm), no gene assigned.
- D-Gluconate [extracellular space] <=> D-Gluconate [periplasm]. D-gluconate transport via diffusion (extracellular to periplasm), no gene assigned.
- D-Glucose [extracellular space] <=> D-Glucose [periplasm]. Glucose transport via diffusion (extracellular to periplasm), no gene assigned.
- D-Glucuronate [extracellular space] <=> D-Glucuronate [periplasm]. D-glucuronat transport via diffusion (extracellular to periplasm), encoded by WP_008639816.1 or WP_040288407.1.
- L-Glutamine [extracellular space] <=> L-Glutamine [periplasm]. L-glutamine transport via diffusion (extracellular to periplasm), no gene assigned.
- Glycerol [extracellular space] <=> Glycerol [periplasm]. Glycerol transport via diffusion (extracellular to periplasm), encoded by WP_008639816.1 or WP_040288407.1.
- H2O [extracellular space] <=> H2O [periplasm]. H2O transport via diffusion (extracellular to periplasm), encoded by WP_008634845.1 or WP_008638506.1 or WP_008639816.1 or WP_040288407.1 (can also be spontaneous).
- Hydrogen sulfide [extracellular space] <=> Hydrogen sulfide [periplasm]. H2s transport via diffusion (extracellular to periplasm), no gene assigned.
- H2 [extracellular space] <=> H2 [periplasm]. Hydrogen transport via diffusion (extracellular to periplasm), encoded by WP_008639816.1 or WP_040288407.1.
- H+ [extracellular space] <=> H+ [periplasm]. Proton transport via diffusion (extracellular to periplasm), encoded by WP_008639816.1 or WP_040288407.1.
- Hypoxanthine [extracellular space] <=> Hypoxanthine [periplasm]. Hypoxanthine transport via diffusion (extracellular to periplasm), encoded by WP_008639816.1 or WP_040288407.1.
- L-Isoleucine [extracellular space] <=> L-Isoleucine [periplasm]. L-isoleucine transport via diffusion (extracellular to periplasm), encoded by WP_008639816.1 or WP_040288407.1.
- Myo-Inositol [extracellular space] <=> Myo-Inositol [periplasm]. Inositol transport via diffusion (extracellular to periplasm), no gene assigned.
- Potassium [extracellular space] <=> Potassium [periplasm]. Potassium transport via diffusion (extracellular to periplasm), encoded by WP_008639816.1 or WP_040288407.1.
- L-alanine-L-glutamate [extracellular space] <=> L-alanine-L-glutamate [periplasm]. L-alanyl-L-glutamate transport via diffusion (extracellular to periplasm), no gene assigned.
- L-Leucine [extracellular space] <=> L-Leucine [periplasm]. L-leucine transport via diffusion (extracellular to periplasm), encoded by WP_008639816.1 or WP_040288407.1.
- L-Lysine [extracellular space] <=> L-Lysine [periplasm]. L-lysine transport via diffusion (extracellular to periplasm), encoded by WP_008639816.1 or WP_040288407.1.
- Methanol [extracellular space] <=> Methanol [periplasm]. Methanol transport via diffusion (extracellular to periplasm), encoded by WP_008639816.1 or WP_040288407.1.
- Magnesium [extracellular space] <=> Magnesium [periplasm]. Magnesium (Mg+2) transport via diffusion (extracellular to periplasm), encoded by WP_008639816.1 or WP_040288407.1.
- Mn2+ [extracellular space] <=> Mn2+ [periplasm]. Manganese (Mn+2) transport via diffusion (extracellular to periplasm), encoded by WP_008639816.1 or WP_040288407.1.
- Nitrous oxide [extracellular space] <=> Nitrous oxide [periplasm]. Nitrious oxide transport via diffusion (extracellular to periplasm), no gene assigned.
- Nicotinate [extracellular space] <=> Nicotinate [periplasm]. Nicotinic acid transport via diffusion (extracellular to periplasm), no gene assigned.
- Sodium [extracellular space] <=> Sodium [periplasm]. Sodium transport via diffusion (extracellular to periplasm), encoded by WP_008639816.1 or WP_040288407.1.
- Ammonium [extracellular space] <=> Ammonium [periplasm]. Ammonia transport via diffusion (extracellular to periplasm), encoded by WP_008639816.1 or WP_040288407.1 (can also be spontaneous).
- Nickel [extracellular space] <=> Nickel [periplasm]. Nickel transport via diffusion (extracellular to periplasm), encoded by WP_008639816.1 or WP_040288407.1.
- Nitrite [extracellular space] <=> Nitrite [periplasm]. Nitrite transport via diffusion (extracellular to periplasm), encoded by WP_008639816.1 or WP_040288407.1.
- Nitrate [extracellular space] <=> Nitrate [periplasm]. Nitrate transport via diffusion (extracellular to periplasm), encoded by WP_008639816.1 or WP_040288407.1.
- Phosphate [extracellular space] <=> Phosphate [periplasm]. Phosphate transport via diffusion (extracellular to periplasm), encoded by WP_008639816.1 or WP_040288407.1.
- Propionate (n-C3:0) [extracellular space] <=> Propionate (n-C3:0) [periplasm]. Propionate transport via diffusion, encoded by WP_008639816.1 or WP_040288407.1.
- L-Prolinylglycine [extracellular space] <=> L-Prolinylglycine [periplasm]. L-Prolinylglycine transport via diffusion (extracellular to periplasm), no gene assigned.
- Pyruvate [extracellular space] <=> Pyruvate [periplasm]. Pyruvate transport via diffusion (extracellular to periplasm), encoded by WP_008639816.1 or WP_040288407.1.
- Sulfite [extracellular space] <=> Sulfite [periplasm]. Sulfite transport via diffusion (extracellular to periplasm), encoded by WP_008639816.1 or WP_040288407.1.
- Sulfate [extracellular space] <=> Sulfate [periplasm]. Sulfate transport via diffusion (extracellular to periplasm), encoded by WP_008639816.1 or WP_040288407.1.
- Taurine [extracellular space] <=> Taurine [periplasm]. Taurine transport via diffusion (extracellular to periplasm), encoded by WP_008639816.1 or WP_040288407.1.
- Thiosulfate [extracellular space] <=> Thiosulfate [periplasm]. Thiosulfate transport via diffusion (extracellular to periplasm), encoded by WP_008639816.1 or WP_040288407.1.
- Zinc [extracellular space] <=> Zinc [periplasm]. Zinc (Zn+2) transport via diffusion (extracellular to periplasm), encoded by WP_008639816.1 or WP_040288407.1.

Genes: WP_008639816.1, WP_040288407.1, WP_008634845.1, WP_008638506.1

Subsystem: Transport, Outer Membrane Porin